Base excision repair - Candidatus Saccharimonas aalborgensis
KEGG pathway saal03410
Organism: Candidatus Saccharimonas aalborgensis (Prokaryotes > Bacteria > Bacteria incertae sedis > Saccharimonas)
Projected from a reference pathway through KEGG orthologs, so not all of it need apply to this organism.
Class: Genetic Information Processing > Replication and repair

Genes:
exoA (L336_0874): Exodeoxyribonuclease [K01142; EC 3.1.11.2]
ligA (L336_0206): DNA ligase, NAD-dependent [K01972; EC 6.5.1.2]
mutY (L336_0391): A\/G-specific adenine glycosylase [K03575; EC 3.2.2.31]
recJ (L336_0715): single-stranded-DNA-specific exonuclease [K07462; EC 3.1.-.-]
mutM (L336_0616): formamidopyrimidine-DNA glycosidase [K10563; EC 3.2.2.23, 4.2.99.18]
L336_0632: Phage SPO1 DNA polymerase-related protein [K21929; EC 3.2.2.27]
